Organism: Amycolatopsis methanolica 239. Proteins placed by automatic annotation (unreviewed entries).

Sub-pathway: (S)-3-hydroxy-3-methylglutaryl-CoA from (R)-mevalonate
Step 1 of 1: hydroxymethylglutaryl-CoA reductase (EC 1.1.1.88). Genes: AMETH_4433 (A0A076N0Z8)
  (R)-mevalonate + 2 NAD(+) + CoA = (3S)-3-hydroxy-3-methylglutaryl-CoA + 2 NADH + 2 H(+) [RHEA:14833]

Pathway: (R)-mevalonate degradation (metabolic intermediate metabolism) in Amycolatopsis methanolica 239.
